Sphingolipid metabolism - Schizophyllum commune
KEGG pathway scm00600
Organism: Schizophyllum commune (Eukaryotes > Fungi > Basidiomycetes > Agaricomycetes)
The steps and any description are KEGG's general ones. This genome's genes are matched to them by orthology.
Class: Metabolism > Lipid metabolism

## Sphingosine biosynthesis (module M00099, complete in this genome)
Step 1: Palmitoyl-CoA => 3-Dehydrosphinganine. Palmitoyl-CoA + L-Serine <=> 3-Dehydrosphinganine + CoA + CO2 (R01281, EC 2.3.1.50). Catalysed by serine palmitoyltransferase: SCHCODRAFT_01165990 (SCHCO_01165990), SCHCODRAFT_02579143 (SCHCO_02579143), SCHCODRAFT_02610398 (SCHCO_02610398).
Step 2: 3-Dehydrosphinganine => Sphinganine. Sphinganine + NADP+ <=> 3-Dehydrosphinganine + NADPH + H+ (R02978, EC 1.1.1.102). Catalysed by 3-dehydrosphinganine reductase: SCHCODRAFT_02255031 (SCHCO_02255031).
Step 3: Sphinganine => Dihydroceramide. Acyl-CoA + Sphinganine <=> CoA + Dihydroceramide (R06517, EC 2.3.1.297). Catalysed by very-long-chain ceramide synthase: SCHCODRAFT_02500392 (SCHCO_02500392).
Step 4: Dihydroceramide => N-Acylsphingosine. Dihydroceramide + 2 Ferrocytochrome b5 + Oxygen + 2 H+ <=> N-Acylsphingosine + 2 Ferricytochrome b5 + 2 H2O (R06519, EC 1.14.19.17). Catalysed by sphingolipid 4-desaturase/C4-monooxygenase: SCHCODRAFT_02686503 (SCHCO_02686503).
Step 5: N-Acylsphingosine => Sphingosine. N-Acylsphingosine + H2O <=> Fatty acid + Sphingosine (R01494, EC 3.5.1.23). Catalysed by neutral ceramidase: SCHCODRAFT_02635356 (SCHCO_02635356).

## Sphingosine degradation (module M00100, complete in this genome)
Step 1: Sphingosine => Sphingosine 1-phosphate. Sphingosine + ATP <=> Sphingosine 1-phosphate + ADP (R01926, EC 2.7.1.91). Catalysed by sphingosine kinase: SCHCODRAFT_02682446 (SCHCO_02682446).
Step 2: Sphingosine 1-phosphate => Ethanolamine phosphate. Sphingosine 1-phosphate <=> Ethanolamine phosphate + Hexadecenal (R06516, EC 4.1.2.27). Catalysed by sphinganine-1-phosphate aldolase: SCHCODRAFT_02634051 (SCHCO_02634051).

## Further reactions
* N-Acylsphingosine => Glucosylceramide. UDP-glucose + N-Acylsphingosine <=> UDP + Glucosylceramide (R01497, EC 2.4.1.80). Catalysed by ceramide glucosyltransferase: SCHCODRAFT_02684563 (SCHCO_02684563).
* Dihydroceramide => Sphinganine. Dihydroceramide + H2O <=> Fatty acid + Sphinganine (R06518, EC 3.5.1.23). Catalysed by dihydroceramidase: SCHCODRAFT_02610756 (SCHCO_02610756); neutral ceramidase: SCHCODRAFT_02635356.
* Sphinganine => Sphinganine 1-phosphate. ATP + Sphinganine <=> ADP + Sphinganine 1-phosphate (R02976, EC 2.7.1.91). Catalysed by sphingosine kinase: SCHCODRAFT_02682446.
* Sphinganine 1-phosphate => Ethanolamine phosphate. Sphinganine 1-phosphate <=> Ethanolamine phosphate + Hexadecanal (R02464, EC 4.1.2.27). Catalysed by sphinganine-1-phosphate aldolase: SCHCODRAFT_02634051.
* Sphinganine 1-phosphate => Sphinganine. Sphinganine 1-phosphate + H2O <=> Sphinganine + Orthophosphate (R06520, EC 3.1.3.4, 3.1.3.-). Catalysed by dihydrosphingosine 1-phosphate phosphatase: SCHCODRAFT_02626963 (SCHCO_02626963).
* Sphinganine => Phytosphingosine. Sphinganine + 2 Ferrocytochrome b5 + Oxygen + 2 H+ <=> Phytosphingosine + 2 Ferricytochrome b5 + H2O (R06525, EC 1.14.18.5). Catalysed by sphinganine C4-monooxygenase: SCHCODRAFT_02746395 (SCHCO_02746395).
* Phytosphingosine => Phytoceramide. C26-CoA + Phytosphingosine <=> CoA + Phytoceramide (R06527, EC 2.3.1.297). Catalysed by very-long-chain ceramide synthase: SCHCODRAFT_02500392.
* Phytoceramide => Phytosphingosine. Phytoceramide + H2O <=> Fatty acid + Phytosphingosine (R06528, EC 3.5.1.23). Catalysed by neutral ceramidase: SCHCODRAFT_02635356.
* Dihydroceramide => Phytoceramide. Dihydroceramide + 2 Ferrocytochrome b5 + Oxygen + 2 H+ <=> Phytoceramide + 2 Ferricytochrome b5 + H2O (R06526, EC 1.14.18.5). Catalysed by sphinganine C4-monooxygenase: SCHCODRAFT_02746395.
* Sphingomyelin => N-Acylsphingosine. Sphingomyelin + H2O <=> N-Acylsphingosine + Choline phosphate (R02541, EC 3.1.4.12). Catalysed by sphingomyelin phosphodiesterase: SCHCODRAFT_02644688 (SCHCO_02644688); sphingomyelin phosphodiesterase 2: SCHCODRAFT_02489944 (SCHCO_02489944).
* Digalactosylceramide => Galactosylceramide. Digalactosylceramide + H2O <=> Galactosylceramide + D-Galactose (R04019, EC 3.2.1.22). Catalysed by alpha-galactosidase: SCHCODRAFT_02611511 (SCHCO_02611511).
* Gangliotriaosylceramide-II3 sulfate => Lactosylceramide sulfate. Gangliotriaosylceramide-II3 sulfate + H2O <=> Lactosylceramide sulfate + N-Acetyl-D-galactosamine (R12963, EC 3.2.1.52). Catalysed by hexosaminidase: SCHCODRAFT_02695556 (SCHCO_02695556), SCHCODRAFT_066483 (SCHCO_066483).
* Globoside => alpha-D-Galactosyl-(1->4)-beta-D-galactosyl-(1->4)-beta-D-glucosyl-(1<->1)-ceramide. alpha-D-Galactosyl-(1->4)-beta-D-galactosyl-(1->4)-beta-D-glucosyl-(1<->1)-ceramide + N-Acetyl-D-galactosamine <=> Globoside + H2O (R04184, EC 3.2.1.52). Catalysed by hexosaminidase: SCHCODRAFT_02695556, SCHCODRAFT_066483.
* alpha-D-Galactosyl-(1->4)-beta-D-galactosyl-(1->4)-beta-D-glucosyl-(1<->1)-ceramide => Lactosylceramide. alpha-D-Galactosyl-(1->4)-beta-D-galactosyl-(1->4)-beta-D-glucosyl-(1<->1)-ceramide + H2O <=> D-Galactose + Lactosylceramide (R03618, EC 3.2.1.22). Catalysed by alpha-galactosidase: SCHCODRAFT_02611511.
* N-Acetyl-D-galactosaminyl-(N-acetylneuraminyl)-D-galactosyl-D-glucosylceramide => GM3. N-Acetyl-D-galactosaminyl-(N-acetylneuraminyl)-D-galactosyl-D-glucosylceramide + H2O <=> GM3 + N-Acetyl-D-galactosamine (R04586, EC 3.2.1.52). Catalysed by hexosaminidase: SCHCODRAFT_02695556, SCHCODRAFT_066483.
* GA2 => Lactosylceramide. GA2 + H2O <=> Lactosylceramide + N-Acetyl-D-galactosamine (R03492, EC 3.2.1.52). Catalysed by hexosaminidase: SCHCODRAFT_02695556, SCHCODRAFT_066483.

## Modules complete in this genome
* Sphingosine biosynthesis (M00099)
* Sphingosine degradation (M00100)
* Ceramide biosynthesis (M00094)
